Regulon: LOC103331690 targets
Species: Prunus mume
Database: PlantRegMap
Product: GATA transcription factor 4
Method: promoter motif matches that lie in conserved elements or pass the FunTFBS conservation filter

Targets with a functional binding site (FunTFBS) (6):
LOC103318615, LOC103319503, LOC103324346, LOC103325971, LOC103326636, LOC103328044

Targets with a motif in a conserved element (74):
LOC103318810, LOC103318845, LOC103318963, LOC103319131, LOC103319133, LOC103320234, LOC103320236, LOC103320331, LOC103320585, LOC103321471, LOC103321726, LOC103323008, LOC103324004, LOC103324223, LOC103324353, LOC103324443, LOC103324474, LOC103324873, LOC103325166, LOC103326154, LOC103327265, LOC103327747, LOC103328564, LOC103328678, LOC103329698,
LOC103330573, LOC103330637, LOC103331682, LOC103331758, LOC103331851, LOC103332983, LOC103333584, LOC103333806, LOC103333864, LOC103333884, LOC103334293, LOC103334935, LOC103334952, LOC103335367, LOC103335686, LOC103335803, LOC103336067, LOC103336641, LOC103337164, LOC103337798, LOC103337803, LOC103337946, LOC103337987, LOC103338900, LOC103339415,
LOC103339575, LOC103339726, LOC103340074, LOC103341418, LOC103341462, LOC103341504, LOC103342140, LOC103342179, LOC103343002, LOC103343093, LOC103343354, LOC103343494, LOC103343531, LOC103344586, LOC107880284, LOC107880937, LOC107881924, rps2, TRNAD-GUC, TRNAS-AGA, TRNAV-AAC, TRNAW-CCA, trnC-GCA, ycf3
